L-histidine degradation into L-glutamate in Streptomyces angustmyceticus

Class: Amino-acid degradation. Proteins placed by automatic annotation (unreviewed entries).

Sub-pathway: N-formimidoyl-L-glutamate from L-histidine
Step 1 of 3: histidine ammonia-lyase (EC 4.3.1.3). Genes: hutH_1 (San01_36510, A0A5J4LF73)
  L-histidine = trans-urocanate + NH4(+) [RHEA:21232]
Step 2 of 3: urocanate hydratase (EC 4.2.1.49). Genes: hutU (San01_46840, A0A5J4LD82)
  4-imidazolone-5-propanoate = trans-urocanate + H2O [RHEA:13101]
Step 3 of 3: imidazolonepropionase (EC 3.5.2.7). Genes: hutI (San01_46810, A0A5J4LI85)
  4-imidazolone-5-propanoate + H2O = N-formimidoyl-L-glutamate [RHEA:23660]
